Organism: Clostridium cavendishii DSM 21758. Proteins placed by automatic annotation (unreviewed entries).

Sub-pathway: prephenate from chorismate
Step 1 of 1: chorismate mutase (EC 5.4.99.5); prephenate dehydratase (EC 4.2.1.51). Genes: SAMN02745163_02806 (A0A1M6MY34)
  chorismate = prephenate [RHEA:13897]
  prephenate + H(+) = 3-phenylpyruvate + CO2 + H2O [RHEA:21648]

Pathway: prephenate biosynthesis (metabolic intermediate biosynthesis) in Clostridium cavendishii DSM 21758.
